Organism: Streptomyces prasinopilosus. Proteins placed by automatic annotation (unreviewed entries).

Sub-pathway: phenylpyruvate from prephenate
Step 1 of 1: prephenate dehydratase (EC 4.2.1.51). Genes: SAMN05216505_11192 (A0A1G6X746)
  prephenate + H(+) = 3-phenylpyruvate + CO2 + H2O [RHEA:21648]

Pathway: L-phenylalanine biosynthesis (amino-acid biosynthesis) in Streptomyces prasinopilosus.
